KBase model GCF_000015265.1: Tryptophan metabolism
Organism: Nocardioides sp. JS614
5 reactions and 6 genes.
The model file names no subsystems; reactions are grouped by the subsystem or pathway that their identifiers have in BiGG, VMH, KEGG or MetaCyc, so a group may be only a fragment of its pathway.

reaction | equation | compartment | EC | gene rule | PMID
3-Hydroxy-L-kynurenine hydrolase | H2O + 3-Hydroxy-L-kynurenine => L-Alanine + H+ + 3-Hydroxyanthranilate | cytosol | 3.7.1.3 | NOCA_RS18675 | -
L-tryptophan indole-lyase (deaminating; pyruvate-forming) | H2O + L-Tryptophan => NH3 + Pyruvate + indol | cytosol | 4.1.99.1 | NOCA_RS09625 | -
Indole-3-acetamide amidohydrolase | H2O + Indole-3-acetamide => NH3 + Indoleacetate | cytosol | 3.5.1.4 | NOCA_RS02310 | -
L-tryptophan:oxygen 2,3-oxidoreductase (decyclizing) | O2 + L-Tryptophan => N-Formylkynurenine | cytosol | 1.13.11.11, 1.13.11.52 | NOCA_RS07605 | -
N-Formyl-L-kynurenine amidohydrolase | H2O + N-Formylkynurenine <=> Formate + H+ + L-Kynurenine | cytosol | 3.5.1.9 | NOCA_RS22135 and NOCA_RS07310 | -

Genes: NOCA_RS18675, NOCA_RS09625, NOCA_RS22135, NOCA_RS07310, NOCA_RS02310, NOCA_RS07605